# Tropane, piperidine and pyridine alkaloid biosynthesis - Durio zibethinus (durian)
KEGG pathway dzi00960
Organism: Durio zibethinus (durian) (Eukaryotes > Plants > Eudicots > Mallow family)
Genes are placed on KEGG's reference pathway by orthology. The organism may not use every step.
Class: Metabolism > Biosynthesis of other secondary metabolites

[Reactions]
- Delta1-Piperideine-2-carboxylate => L-Pipecolate. L-Pipecolate + NAD+ <=> Delta1-Piperideine-2-carboxylate + NADH + H+ (R02201, EC 1.5.1.1). Catalysed by 1-piperideine-2-carboxylate/1-pyrroline-2-carboxylate reductase [NAD(P)H]: 111289549.
- Delta1-Piperideine-2-carboxylate => L-Pipecolate. L-Pipecolate + NADP+ <=> Delta1-Piperideine-2-carboxylate + NADPH + H+ (R02203, EC 1.5.1.1). Catalysed by 1-piperideine-2-carboxylate/1-pyrroline-2-carboxylate reductase [NAD(P)H]: 111289549.
- Cadaverine => 5-Aminopentanal. Cadaverine + H2O + Oxygen <=> 5-Aminopentanal + Ammonia + Hydrogen peroxide (R06740, EC 1.4.3.21). Catalysed by primary-amine oxidase: 111279722, 111279729, 111279877, 111287272, 111290657, 111291062, 111305690, 111307324, 111307954, 111317903.
- L-Phenylalanine <=> Phenylpyruvate. L-Phenylalanine + 2-Oxoglutarate <=> Phenylpyruvate + L-Glutamate (R00694, EC 2.6.1.1, 2.6.1.5, 2.6.1.9). Catalysed by aspartate aminotransferase, chloroplastic: ASP5 (111286229), 111302861; tyrosine aminotransferase: TAT7 (111275860), 111286878, 111290950, 111290961, 111290976, 111298478; histidinol-phosphate aminotransferase: 111276728; aspartate aminotransferase, cytoplasmic: 111284590, 111299111, 111302930, 111302931, 111303202, 111309580; aspartate aminotransferase, mitochondrial: 111299691, 111307634; bifunctional aspartate aminotransferase and glutamate/aspartate-prephenate aminotransferase: 111291853, 111316949.
- N-Methylputrescine => 1-Methylpyrrolinium. N-Methylputrescine + Oxygen + H+ <=> 1-Methylpyrrolinium + Hydrogen peroxide + Ammonia (R04027, EC 1.4.3.21). Catalysed by primary-amine oxidase: 111279722, 111279729, 111279877, 111287272, 111290657, 111291062, 111305690, 111307324, 111307954, 111317903.
- Tropinone => Tropine. Tropine + NADP+ <=> Tropinone + NADPH + H+ (R02832, EC 1.1.1.206). Catalysed by tropinone reductase I: 111285017, 111285323, 111285342, 111285657, 111296023, 111301370, 111303659, 111310186, 111311093.
- Links Nicotinate and N-Methylnicotinate. S-Adenosyl-L-methionine + Nicotinate <=> S-Adenosyl-L-homocysteine + N-Methylnicotinate (R01721, EC 2.1.1.7). Catalysed by nicotinate N-methyltransferase: 111311006.
